# Biosynthesis of various antibiotics - Streptomyces cyaneochromogenes
KEGG pathway scya00998
Organism: Streptomyces cyaneochromogenes (Prokaryotes > Bacteria > Actinomycetota > Streptomyces)
Genes are placed on KEGG's reference pathway by orthology. The organism may not use every step.
Class: Metabolism > Biosynthesis of other secondary metabolites

## Reactions
  Anthraniloyl-CoA => 2-Methylquinolin-4-ol. Anthraniloyl-CoA + 2 Malonyl-CoA <=> 2-Methylquinolin-4-ol + 3 CO2 + 3 CoA (R12049, EC 2.3.1.-). Catalysed by acyl carrier protein: EJ357_13995, EJ357_20830, EJ357_39460, EJ357_43410.
  L-Aspartate => (2S)-2-Nitrobutanedioate. L-Aspartate + 3 NADPH + 3 H+ + 3 Oxygen <=> (2S)-2-Nitrobutanedioate + 3 NADP+ + 4 H2O (R12907, EC 1.14.13.248). Catalysed by L-aspartate N-monooxygenase (nitrosuccinate-forming): EJ357_13810.
  1-Deoxypentalenate => Pentalenate. 1-Deoxypentalenate + Reduced ferredoxin + Oxygen <=> Pentalenate + Oxidized ferredoxin + H2O (R10158, EC 1.14.15.11). Catalysed by pentalenic acid synthase: EJ357_03310.
  O-Phospho-L-serine => N-[(2S)-2-Amino-2-carboxyethyl]-L-glutamate. O-Phospho-L-serine + L-Glutamate <=> N-[(2S)-2-Amino-2-carboxyethyl]-L-glutamate + Orthophosphate (R11705, EC 2.5.1.140). Catalysed by N-(2-amino-2-carboxyethyl)-L-glutamate synthase: sbnA (EJ357_37035).
